Amino acid metabolism > degradation > lysine > bifunctional lysine ketoglutarate reductase and saccharopine dehydrogenase
Ceratophyllum demersum, MapMan bin assignment (PLAZA 5.0)

Identifier: 4.2.4.1
Parent bin: Amino acid metabolism > degradation > lysine

Genes assigned to this bin (1):
- CDE05G0881
